# Protein homeostasis > protein quality control > ribosome-associated chaperone activities > NAC chaperone heterodimer

Organism: Solanum lycopersicum
Source: MapMan bin assignment (PLAZA 5.0)

Protein homeostasis > protein quality control > ribosome-associated chaperone activities > NAC chaperone heterodimer > subunit alpha (3):
- LOC101251235 (nascent polypeptide-associated complex subunit alpha-like protein 1)
- LOC101260092 (nascent polypeptide-associated complex subunit alpha-like protein 1)
- LOC101252667 (nascent polypeptide-associated complex subunit alpha-like protein 2)

Protein homeostasis > protein quality control > ribosome-associated chaperone activities > NAC chaperone heterodimer > subunit beta (3):
- BTF3 (BTF3-like transcription factor)
- Solyc06g050640.1
- Solyc09g010330.4

Identifier: 19.1.2.1
Parent bin: Protein homeostasis > protein quality control > ribosome-associated chaperone activities
Child terms with annotated genes: Protein homeostasis > protein quality control > ribosome-associated chaperone activities > NAC chaperone heterodimer > subunit alpha (3); Protein homeostasis > protein quality control > ribosome-associated chaperone activities > NAC chaperone heterodimer > subunit beta (3)
